A KEGG organism pathway
Organism: Nodularia spumigena (Prokaryotes > Bacteria > Cyanobacteriota > Nodularia)
Projected from a reference pathway through KEGG orthologs, so not all of it need apply to this organism.

Interactions and regulation (reference wiring, genes placed by orthology):
  lpxA activates KDO2-lipid A.

Genes:
  amiA (BMF81_00264): N-acetylmuramoyl-L-alanine amidase [K01448; EC 3.5.1.28]
  amiA_2 (BMF81_03893): N-acetylmuramoyl-L-alanine amidase [K01448; EC 3.5.1.28]
  lpxA (BMF81_01587): acyl-[acyl-carrier-protein]--UDP-N-acetylglucosamine O-acyltransferase [K00677; EC 2.3.1.129]

This pathway is Cationic antimicrobial peptide (CAMP) resistance - Nodularia spumigena.
KEGG pathway nsp01503
Class: Human Diseases > Drug resistance: antimicrobial
